Organism: Tarenaya hassleriana
Source: PlantRegMap
Method: promoter motif matches that lie in conserved elements or pass the FunTFBS conservation filter

Targets with a functional binding site (FunTFBS) (47):
LOC104804279, LOC104809060, LOC104799665, LOC104819529, LOC104824788, LOC104816339, LOC104800832, LOC104827220, LOC104827131, LOC104800789, LOC104799132, LOC104814801, LOC104808841, LOC104815126, LOC104818616, LOC104808842, LOC104813145, LOC104819103, LOC104799848, LOC104799664, LOC104820998, LOC104799493, LOC104799847, LOC104803933, LOC104815073,
LOC104815710, LOC104818834, LOC104802525, LOC104815164, LOC104800751, LOC104809476, LOC104818839, LOC104803577, LOC104820110, LOC104827296, LOC104804148, LOC104822552, LOC104816046, LOC104800729, LOC104807216, LOC104804378, LOC104824869, LOC104806926, LOC104804151, LOC104817929, LOC104806950, LOC104805285

Targets with a motif in a conserved element (119):
LOC104798381 LOC104798411 LOC104798432 LOC104798553 LOC104798633 LOC104798805 LOC104798950 LOC104799393 LOC104799612 LOC104799945 LOC104800121 LOC104800458 LOC104800496 LOC104800672 LOC104800830 LOC104801087 LOC104801114 LOC104801415 LOC104801758 LOC104802895 LOC104802950 LOC104802951 LOC104803494 LOC104803523 LOC104803593
LOC104803877 LOC104804367 LOC104804442 LOC104804449 LOC104804624 LOC104805216 LOC104805263 LOC104806103 LOC104806492 LOC104807252 LOC104807434 LOC104807686 LOC104807839 LOC104808662 LOC104808671 LOC104808863 LOC104808916 LOC104808918 LOC104809023 LOC104809361 LOC104809763 LOC104809971 LOC104810031 LOC104810413 LOC104810566
LOC104810584 LOC104810596 LOC104810944 LOC104811089 LOC104811090 LOC104811445 LOC104811637 LOC104811645 LOC104811813 LOC104811871 LOC104811971 LOC104812017 LOC104812486 LOC104812489 LOC104812880 LOC104812970 LOC104813245 LOC104813512 LOC104813730 LOC104814236 LOC104814268 LOC104815732 LOC104815735 LOC104816341 LOC104816513
LOC104816630 LOC104816855 LOC104816856 LOC104816880 LOC104816941 LOC104817291 LOC104817688 LOC104817781 LOC104817821 LOC104818193 LOC104818699 LOC104819347 LOC104819380 LOC104819650 LOC104819656 LOC104819786 LOC104820036 LOC104820504 LOC104820739 LOC104820842 LOC104821776 LOC104821856 LOC104822083 LOC104822307 LOC104822426
LOC104822952 LOC104823227 LOC104823458 LOC104824159 LOC104824175 LOC104824533 LOC104824979 LOC104825103 LOC104825835 LOC104826078 LOC104826392 LOC104826492 LOC104826838 LOC104826930 LOC104827267 LOC104827358 LOC104827746 TRNAN-GUU TRNAV-AAC

Regulon: LOC104812115 targets
Product: transcription factor MYB51
